# Protein translocation > chloroplast > thylakoid membrane Sec1 translocation system > component SecA1

Organism: Elaeis guineensis
Source: MapMan bin assignment (PLAZA 5.0)

Genes assigned to this bin (1):
- p5.00_sc00148_p0026

Identifier: 23.1.5.1
Parent bin: Protein translocation > chloroplast > thylakoid membrane Sec1 translocation system
